Organism: Pandoraea eparura. Proteins placed by automatic annotation (unreviewed entries).

Member: glycine hydroxymethyltransferase (EC 2.1.2.1). Genes: glyA (PEP31012_04449, A0A5E4YCI9)
  (6R)-5,10-methylene-5,6,7,8-tetrahydrofolate + glycine + H2O = (6S)-5,6,7,8-tetrahydrofolate + L-serine [RHEA:15481]
Member: methylenetetrahydrofolate reductase (NADH) (EC 1.5.1.54); methylenetetrahydrofolate reductase [NAD(P)H] (EC 1.5.1.20). Genes: metF (PEP31012_01442, A0A5E4TM64)
  (6S)-5-methyl-5,6,7,8-tetrahydrofolate + NAD(+) = (6R)-5,10-methylene-5,6,7,8-tetrahydrofolate + NADH + H(+) [RHEA:19821]
Member: methylenetetrahydrofolate dehydrogenase (NADP(+)) (EC 1.5.1.5); methenyltetrahydrofolate cyclohydrolase (EC 3.5.4.9). Genes: folD (PEP31012_04254, A0A5E4Y1F0)
  (6R)-5,10-methylene-5,6,7,8-tetrahydrofolate + NADP(+) = (6R)-5,10-methenyltetrahydrofolate + NADPH [RHEA:22812]
  (6R)-5,10-methenyltetrahydrofolate + H2O = (6R)-10-formyltetrahydrofolate + H(+) [RHEA:23700]

Pathway: tetrahydrofolate interconversion (one-carbon metabolism) in Pandoraea eparura.
